N(7)-methylguanine-tRNA biosynthesis in Segatella copri

Class: tRNA modification. Proteins placed by automatic annotation (unreviewed entries).

Member: tRNA (guanine(46)-N(7))-methyltransferase (EC 2.1.1.33). Genes: trmB (F7D20_03360, A0A6A7W941)
  guanosine(46) in tRNA + S-adenosyl-L-methionine = N(7)-methylguanosine(46) in tRNA + S-adenosyl-L-homocysteine [RHEA:42708]
